Protein pupylation in Prauserella shujinwangii

Class: Protein modification. Proteins placed by automatic annotation (unreviewed entries).

Other members. Genes: pafA (B0I33_110160, A0A2T0LP78)
